Cellular respiration > tricarboxylic acid cycle > 2-oxoglutarate dehydrogenase complex > component E1
Avicennia marina, MapMan bin assignment (PLAZA 5.0)

Identifier: 2.3.4.1
Parent bin: Cellular respiration > tricarboxylic acid cycle > 2-oxoglutarate dehydrogenase complex

Genes assigned to this bin (2):
- MSTRG.20503
- MSTRG.5075
